Pathway: Vitamin B6 metabolism - Arcobacter iocasae
KEGG pathway aie00750
Organism: Arcobacter iocasae (Prokaryotes > Bacteria > Campylobacterota > Arcobacter)
Projected from a reference pathway through KEGG orthologs, so not all of it need apply to this organism.
Only part of this genome's gene assignments is listed here.
Class: Metabolism > Metabolism of cofactors and vitamins

Reactions
- O-Phospho-4-hydroxy-L-threonine => 2-Amino-3-oxo-4-phosphonooxybutyrate. O-Phospho-4-hydroxy-L-threonine + NAD+ <=> 2-Amino-3-oxo-4-phosphonooxybutyrate + NADH + H+ (R05681, EC 1.1.1.262). Catalysed by 4-hydroxythreonine-4-phosphate dehydrogenase: pdxA (LXN10_11180).
- 2-Amino-3-oxo-4-phosphonooxybutyrate => 3-Amino-2-oxopropyl phosphate. 2-Amino-3-oxo-4-phosphonooxybutyrate <=> 3-Amino-2-oxopropyl phosphate + CO2 (R07406, EC 1.1.1.262). Catalysed by 4-hydroxythreonine-4-phosphate dehydrogenase: pdxA.
- Pyridoxine phosphate => Pyridoxal phosphate. Pyridoxine phosphate + Oxygen <=> Hydrogen peroxide + Pyridoxal phosphate (R00278, EC 1.4.3.5). Catalysed by pyridoxamine 5'-phosphate oxidase: pdxH (LXN10_14650).
- O-Phospho-4-hydroxy-L-threonine => 4-Hydroxy-L-threonine. O-Phospho-4-hydroxy-L-threonine + H2O <=> 4-Hydroxy-L-threonine + Orthophosphate (R05086, EC 4.2.3.1). Catalysed by threonine synthase: thrC (LXN10_09115).
- Pyridoxine <=> Pyridoxal. Pyridoxine + Oxygen <=> Pyridoxal + Hydrogen peroxide (R01711, EC 1.4.3.5). Catalysed by pyridoxamine 5'-phosphate oxidase: pdxH.
- Pyridoxamine phosphate => Pyridoxal phosphate. Pyridoxamine phosphate + H2O + Oxygen <=> Pyridoxal phosphate + Ammonia + Hydrogen peroxide (R00277, EC 1.4.3.5). Catalysed by pyridoxamine 5'-phosphate oxidase: pdxH.
- Pyridoxamine <=> Pyridoxal. Pyridoxamine + H2O + Oxygen <=> Pyridoxal + Ammonia + Hydrogen peroxide (R01710, EC 1.4.3.5). Catalysed by pyridoxamine 5'-phosphate oxidase: pdxH.
